Organism: Levilactobacillus suantsaiihabitans. Proteins placed by automatic annotation (unreviewed entries).

Sub-pathway: LL-2,6-diaminopimelate from (S)-tetrahydrodipicolinate (succinylase route)
Step 3 of 3: succinyl-diaminopimelate desuccinylase (EC 3.5.1.18). Genes: EGT51_10545 (A0A4Z0J8X7), EGT51_01955 (A0A4Z0JE06)
  N-succinyl-(2S,6S)-2,6-diaminopimelate + H2O = (2S,6S)-2,6-diaminopimelate + succinate [RHEA:22608]

Pathway: L-lysine biosynthesis via DAP pathway (amino-acid biosynthesis) in Levilactobacillus suantsaiihabitans.
